MapMan bin: DNA damage response > homologous recombination repair (HR) > single-strand annealing (SSA) pathway
Species: Saccharum spontaneum
Database: MapMan bin assignment (PLAZA 5.0)
Identifier: 14.3.8
Parent bin: DNA damage response > homologous recombination repair (HR)
Child terms with annotated genes: DNA damage response > homologous recombination repair (HR) > single-strand annealing (SSA) pathway > protein factor (RAD51B) (2); DNA damage response > homologous recombination repair (HR) > single-strand annealing (SSA) pathway > protein factor (RAD51D) (3); DNA damage response > homologous recombination repair (HR) > single-strand annealing (SSA) pathway > protein factor (XRCC2) (2)

DNA damage response > homologous recombination repair (HR) > single-strand annealing (SSA) pathway > protein factor (RAD51B) (2):
Sspon.07G0014660-1A, Sspon.07G0014660-2D

DNA damage response > homologous recombination repair (HR) > single-strand annealing (SSA) pathway > protein factor (RAD51D) (3):
- Sspon.02G0002240-1A
- Sspon.02G0002240-1P
- Sspon.02G0002240-2B

DNA damage response > homologous recombination repair (HR) > single-strand annealing (SSA) pathway > protein factor (XRCC2) (2):
Sspon.03G0039640-1C, Sspon.03G0039660-1C
